# Carbohydrate metabolism > nucleotide sugar biosynthesis > UDP-N-acetylglucosamine biosynthesis > de novo biosynthesis > UDP-N-acetylglucosamine pyrophosphorylase

Organism: Medicago truncatula
Source: MapMan bin assignment (PLAZA 5.0)

Genes assigned to this bin (1):
- Medtr4g094668

Identifier: 3.13.9.1.4
Parent bin: Carbohydrate metabolism > nucleotide sugar biosynthesis > UDP-N-acetylglucosamine biosynthesis > de novo biosynthesis
